One subsystem of AGORA2 Parvibacter caecicola DSM 22242, a genome-scale metabolic model of Parvibacter caecicola DSM 22242, version 2.01: 96 reactions and 8 genes.
Reactions are grouped by the subsystem they have in other AGORA2 strains.

1. 3-oxoacyl-[acyl-carrier-protein] synthase (n-C10:0), EC 2.3.1.41
   H+ + Malonyl-[acyl-carrier protein] + Octanoyl-ACP (n-C8:0ACP) -> 3-Oxodecanoyl-[acyl-carrier protein] + acyl carrier protein + CO2  (cytoplasm)
   Genes: Parvibacter_caecicola_DSM_22242__.RAST.CDS.1152 and Parvibacter_caecicola_DSM_22242__.RAST.CDS.1157

2. 3-oxoacyl-[acyl-carrier-protein] reductase (n-C10:0), EC 1.1.1.100
   3-Oxodecanoyl-[acyl-carrier protein] + H+ + NADPH <-> (R)-3-Hydroxydecanoyl-[acyl-carrier protein] + NADP+  (cytoplasm)
   Genes: Parvibacter_caecicola_DSM_22242__.RAST.CDS.1872 or Parvibacter_caecicola_DSM_22242__.RAST.CDS.1542 or Parvibacter_caecicola_DSM_22242__.RAST.CDS.1153

3. 10-methyl-undecanoyl-ACPmalonyl-[acyl-carrier-protein] C-acyltransferase (decarboxylating), EC 2.3.1.41
   10-methyl-undecanoyl-ACP + H+ + Malonyl-[acyl-carrier protein] -> 12-methyl-3-oxo-tridecanoyl-ACP + acyl carrier protein + CO2  (cytoplasm)
   Genes: Parvibacter_caecicola_DSM_22242__.RAST.CDS.1157 and Parvibacter_caecicola_DSM_22242__.RAST.CDS.1152

4. 12-methyl-3-oxo-tridecanoyl-ACPNADP+ oxidoreductase, EC 1.1.1.100
   12-methyl-3-oxo-tridecanoyl-ACP + H+ + NADPH <-> 12-methyl-3-hydroxy-tridecanoyl-ACP + NADP+  (cytoplasm)
   Genes: Parvibacter_caecicola_DSM_22242__.RAST.CDS.1872 or Parvibacter_caecicola_DSM_22242__.RAST.CDS.1153 or Parvibacter_caecicola_DSM_22242__.RAST.CDS.1542

5. 3-oxoacyl-[acyl-carrier-protein] synthase (n-C12:0), EC 2.3.1.41
   Decanoyl-ACP (n-C10:0ACP) + H+ + Malonyl-[acyl-carrier protein] -> 3-Oxododecanoyl-[acyl-carrier protein] + acyl carrier protein + CO2  (cytoplasm)
   Genes: Parvibacter_caecicola_DSM_22242__.RAST.CDS.1152 and Parvibacter_caecicola_DSM_22242__.RAST.CDS.1157

6. 3-oxoacyl-[acyl-carrier-protein] reductase (n-C12:0), EC 1.1.1.100
   3-Oxododecanoyl-[acyl-carrier protein] + H+ + NADPH <-> (R)-3-Hydroxydodecanoyl-[acyl-carrier protein] + NADP+  (cytoplasm)
   Genes: Parvibacter_caecicola_DSM_22242__.RAST.CDS.1872 or Parvibacter_caecicola_DSM_22242__.RAST.CDS.1542 or Parvibacter_caecicola_DSM_22242__.RAST.CDS.1153

7. 12-methyl-tridecanoyl-ACPmalonyl-[acyl-carrier-protein] C-acyltransferase (decarboxylating), EC 2.3.1.41
   12-methyl-tridecanoyl-ACP + H+ + Malonyl-[acyl-carrier protein] -> 14-methyl-3-oxo-pentadecanoyl-ACP + acyl carrier protein + CO2  (cytoplasm)
   Genes: Parvibacter_caecicola_DSM_22242__.RAST.CDS.1157 and Parvibacter_caecicola_DSM_22242__.RAST.CDS.1152

8. 14-methyl-3-oxo-pentadecanoyl-ACPNADP+ oxidoreductase, EC 1.1.1.100
   14-methyl-3-oxo-pentadecanoyl-ACP + H+ + NADPH <-> 14-methyl-3-hydroxy-pentadecanoyl-ACP + NADP+  (cytoplasm)
   Genes: Parvibacter_caecicola_DSM_22242__.RAST.CDS.1872 or Parvibacter_caecicola_DSM_22242__.RAST.CDS.1153 or Parvibacter_caecicola_DSM_22242__.RAST.CDS.1542

9. 3-oxoacyl-[acyl-carrier-protein] synthase (n-C14:0), EC 2.3.1.41
   Dodecanoyl-ACP (n-C12:0ACP) + H+ + Malonyl-[acyl-carrier protein] -> 3-Oxotetradecanoyl-[acyl-carrier protein] + acyl carrier protein + CO2  (cytoplasm)
   Genes: Parvibacter_caecicola_DSM_22242__.RAST.CDS.1152 and Parvibacter_caecicola_DSM_22242__.RAST.CDS.1157

10. 3-oxoacyl-[acyl-carrier-protein] reductase (n-C14:0), EC 1.1.1.100
   3-Oxotetradecanoyl-[acyl-carrier protein] + H+ + NADPH <-> (R)-3-Hydroxytetradecanoyl-[acyl-carrier protein] + NADP+  (cytoplasm)
   Genes: Parvibacter_caecicola_DSM_22242__.RAST.CDS.1153 or Parvibacter_caecicola_DSM_22242__.RAST.CDS.1542 or Parvibacter_caecicola_DSM_22242__.RAST.CDS.1872

11. 3-oxoacyl-[acyl-carrier-protein] synthase (n-C16:0), EC 2.3.1.41
   H+ + Malonyl-[acyl-carrier protein] + Myristoyl-ACP (n-C14:0ACP) -> 3-Oxohexadecanoyl-[acyl-carrier protein] + acyl carrier protein + CO2  (cytoplasm)
   Genes: Parvibacter_caecicola_DSM_22242__.RAST.CDS.1152 and Parvibacter_caecicola_DSM_22242__.RAST.CDS.1157

12. 3-oxoacyl-[acyl-carrier-protein] reductase (n-C16:0), EC 1.1.1.100
   3-Oxohexadecanoyl-[acyl-carrier protein] + H+ + NADPH <-> R-3-hydroxypalmitoyl-[acyl-carrier protein] + NADP+  (cytoplasm)
   Genes: Parvibacter_caecicola_DSM_22242__.RAST.CDS.1542 or Parvibacter_caecicola_DSM_22242__.RAST.CDS.1153 or Parvibacter_caecicola_DSM_22242__.RAST.CDS.1872

13. 3-oxoacyl-[acyl-carrier-protein] synthase (n-C18:0), EC 2.3.1.41
   H+ + Malonyl-[acyl-carrier protein] + Palmitoyl-ACP (n-C16:0ACP) -> 3-Oxooctadecanoyl-[acyl-carrier protein] + acyl carrier protein + CO2  (cytoplasm)
   Genes: Parvibacter_caecicola_DSM_22242__.RAST.CDS.1152 and Parvibacter_caecicola_DSM_22242__.RAST.CDS.1157

14. 3-oxoacyl-[acyl-carrier-protein] reductase (n-C18:0), EC 1.1.1.100
   3-Oxooctadecanoyl-[acyl-carrier protein] + H+ + NADPH <-> (R)-3-Hydroxyoctadecanoyl-[acyl-carrier protein] + NADP+  (cytoplasm)
   Genes: Parvibacter_caecicola_DSM_22242__.RAST.CDS.1542 or Parvibacter_caecicola_DSM_22242__.RAST.CDS.1153 or Parvibacter_caecicola_DSM_22242__.RAST.CDS.1872

15. 2-methylpropionyl-ACPmalonyl-[acyl-carrier-protein] C-acyltransferase (decarboxylating), EC 2.3.1.41
   2-methylpropionyl-ACP,isobutyryl-ACP + H+ + Malonyl-[acyl-carrier protein] -> 4-methyl-3-oxo-pentanoyl-ACP + acyl carrier protein + CO2  (cytoplasm)
   Genes: Parvibacter_caecicola_DSM_22242__.RAST.CDS.1152 and Parvibacter_caecicola_DSM_22242__.RAST.CDS.1157

16. 4-methyl-3-oxo-pentanoyl-ACPNADP+ oxidoreductase, EC 1.1.1.100
   4-methyl-3-oxo-pentanoyl-ACP + H+ + NADPH <-> 4-methyl-3-hydroxy-pentanoyl-ACP + NADP+  (cytoplasm)
   Genes: Parvibacter_caecicola_DSM_22242__.RAST.CDS.1542 or Parvibacter_caecicola_DSM_22242__.RAST.CDS.1153 or Parvibacter_caecicola_DSM_22242__.RAST.CDS.1872

17. 3-methylbutanoyl-ACPmalonyl-[acyl-carrier-protein] C-acyltransferase (decarboxylating), EC 2.3.1.41
   3-methylbutanoyl-ACP,isovaleryl-ACP + H+ + Malonyl-[acyl-carrier protein] -> 5-methyl-3-oxo-hexanoyl-ACP + acyl carrier protein + CO2  (cytoplasm)
   Genes: Parvibacter_caecicola_DSM_22242__.RAST.CDS.1152 and Parvibacter_caecicola_DSM_22242__.RAST.CDS.1157

18. 5-methyl-3-oxo-hexanoyl-ACPNADP+ oxidoreductase, EC 1.1.1.100
   5-methyl-3-oxo-hexanoyl-ACP + H+ + NADPH <-> 5-methyl-3-hydroxy-hexanoyl-ACP + NADP+  (cytoplasm)
   Genes: Parvibacter_caecicola_DSM_22242__.RAST.CDS.1542 or Parvibacter_caecicola_DSM_22242__.RAST.CDS.1153 or Parvibacter_caecicola_DSM_22242__.RAST.CDS.1872

19. 5-methyl-3-hydroxy-hexanoyl-ACP hydro-lyase, EC 4.2.1.59
   5-methyl-3-hydroxy-hexanoyl-ACP -> 5-methyl-trans-hex-2-enoyl-ACP + H2O  (cytoplasm)

20. 5mthex2eACP[c][e]:nad[c]P+ oxidoreductase (A-specific), EC 1.3.1.10
   5-methyl-trans-hex-2-enoyl-ACP + H+ + NADPH -> 5-methyl-hexanoyl-ACP + NADP+  (cytoplasm)

21. 5-methyl-hexanoyl-ACPmalonyl-[acyl-carrier-protein] C-acyltransferase (decarboxylating), EC 2.3.1.41
   5-methyl-hexanoyl-ACP + H+ + Malonyl-[acyl-carrier protein] -> 7-methyl-3-oxo-octanoyl-ACP + acyl carrier protein + CO2  (cytoplasm)
   Genes: Parvibacter_caecicola_DSM_22242__.RAST.CDS.1157 and Parvibacter_caecicola_DSM_22242__.RAST.CDS.1152

22. 7-methyl-3-oxo-octanoyl-ACPNADP+ oxidoreductase, EC 1.1.1.100
   7-methyl-3-oxo-octanoyl-ACP + H+ + NADPH <-> 7-methyl-3-hydroxy-octanoyl-ACP + NADP+  (cytoplasm)
   Genes: Parvibacter_caecicola_DSM_22242__.RAST.CDS.1872 or Parvibacter_caecicola_DSM_22242__.RAST.CDS.1153 or Parvibacter_caecicola_DSM_22242__.RAST.CDS.1542

23. 7-methyl-3-hydroxy-octanoyl-ACP hydro-lyase, EC 4.2.1.59
   7-methyl-3-hydroxy-octanoyl-ACP -> 7-methyl-trans-oct-2-enoyl-ACP + H2O  (cytoplasm)

24. 7mtoct2eACP[c][e]:nad[c]P+ oxidoreductase (A-specific), EC 1.3.1.10
   7-methyl-trans-oct-2-enoyl-ACP + H+ + NADPH -> 7-methyl-octanoyl-ACP + NADP+  (cytoplasm)

25. 7-methyl-octanoyl-ACPmalonyl-[acyl-carrier-protein] C-acyltransferase (decarboxylating), EC 2.3.1.41
   7-methyl-octanoyl-ACP + H+ + Malonyl-[acyl-carrier protein] -> 9-methyl-3-oxo-decanoyl-ACP + acyl carrier protein + CO2  (cytoplasm)
   Genes: Parvibacter_caecicola_DSM_22242__.RAST.CDS.1157 and Parvibacter_caecicola_DSM_22242__.RAST.CDS.1152

26. 9-methyl-3-oxo-decanoyl-ACPNADP+ oxidoreductase, EC 1.1.1.100
   9-methyl-3-oxo-decanoyl-ACP + H+ + NADPH <-> 9-methyl-3-hydroxy-decanoyl-ACP + NADP+  (cytoplasm)
   Genes: Parvibacter_caecicola_DSM_22242__.RAST.CDS.1542 or Parvibacter_caecicola_DSM_22242__.RAST.CDS.1153 or Parvibacter_caecicola_DSM_22242__.RAST.CDS.1872

27. 9-methyl-3-hydroxy-decanoyl-ACP hydro-lyase, EC 4.2.1.59
   9-methyl-3-hydroxy-decanoyl-ACP -> 9-methyl-trans-dec-2-enoyl-ACP + H2O  (cytoplasm)

28. 9-methyl-trans-dec-2-enoyl-ACPNAD+ oxidoreductase (A-specific), EC 1.3.1.9
   9-methyl-trans-dec-2-enoyl-ACP + H+ + NADH -> 9-methyl-decanoyl-ACP + NAD+  (cytoplasm)

29. 9-methyl-decanoyl-ACPmalonyl-[acyl-carrier-protein] C-acyltransferase (decarboxylating), EC 2.3.1.41
   9-methyl-decanoyl-ACP + H+ + Malonyl-[acyl-carrier protein] -> 11-methyl-3-oxo-dodecanoyl-ACP + acyl carrier protein + CO2  (cytoplasm)
   Genes: Parvibacter_caecicola_DSM_22242__.RAST.CDS.1157 and Parvibacter_caecicola_DSM_22242__.RAST.CDS.1152

30. 11-methyl-3-oxo-dodecanoyl-ACPNADP+ oxidoreductase, EC 1.1.1.100
   11-methyl-3-oxo-dodecanoyl-ACP + H+ + NADPH <-> 11-methyl-3-hydroxy-dodecanoyl-ACP + NADP+  (cytoplasm)
   Genes: Parvibacter_caecicola_DSM_22242__.RAST.CDS.1153 or Parvibacter_caecicola_DSM_22242__.RAST.CDS.1542 or Parvibacter_caecicola_DSM_22242__.RAST.CDS.1872

31. 11-methyl-3-hydroxy-dodecanoyl-ACP hydro-lyase, EC 4.2.1.59
   11-methyl-3-hydroxy-dodecanoyl-ACP -> 11-methyl-trans-dodec-2-enoyl-ACP + H2O  (cytoplasm)

32. 11-methyl-trans-dodec-2-enoyl-ACPNAD+ oxidoreductase (A-specific), EC 1.3.1.9
   11-methyl-trans-dodec-2-enoyl-ACP + H+ + NADH -> 11-methyl-dodecanoyl-ACP + NAD+  (cytoplasm)

33. 11-methyl-dodecanoyl-ACPmalonyl-[acyl-carrier-protein] C-acyltransferase (decarboxylating), EC 2.3.1.41
   11-methyl-dodecanoyl-ACP + H+ + Malonyl-[acyl-carrier protein] -> 13-methyl-3-oxo-tetra-decanoyl-ACP + acyl carrier protein + CO2  (cytoplasm)
   Genes: Parvibacter_caecicola_DSM_22242__.RAST.CDS.1152 and Parvibacter_caecicola_DSM_22242__.RAST.CDS.1157

34. 13-methyl-3-oxo-tetra-decanoyl-ACPNADP+ oxidoreductase, EC 1.1.1.100
   13-methyl-3-oxo-tetra-decanoyl-ACP + H+ + NADPH <-> 13-methyl-3-hydroxy-tetra-decanoyl-ACP + NADP+  (cytoplasm)
   Genes: Parvibacter_caecicola_DSM_22242__.RAST.CDS.1542 or Parvibacter_caecicola_DSM_22242__.RAST.CDS.1153 or Parvibacter_caecicola_DSM_22242__.RAST.CDS.1872

35. 13-methyl-3-hydroxy-tetra-decanoyl-ACP hydro-lyase, EC 4.2.1.59
   13-methyl-3-hydroxy-tetra-decanoyl-ACP -> 13-methyl-trans-tetra-dec-2-enoyl-ACP + H2O  (cytoplasm)

36. 13-methyl-trans-tetra-dec-2-enoyl-ACPNAD+ oxidoreductase (A-specific), EC 1.3.1.9
   13-methyl-trans-tetra-dec-2-enoyl-ACP + H+ + NADH -> 13-methyl-tetra-decanoyl-ACP + NAD+  (cytoplasm)

37. 13-methyl-tetra-decanoyl-ACPmalonyl-[acyl-carrier-protein] C-acyltransferase (decarboxylating), EC 2.3.1.41
   13-methyl-tetra-decanoyl-ACP + H+ + Malonyl-[acyl-carrier protein] -> 15-methyl-3-oxo-hexa-decanoyl-ACP + acyl carrier protein + CO2  (cytoplasm)
   Genes: Parvibacter_caecicola_DSM_22242__.RAST.CDS.1152 and Parvibacter_caecicola_DSM_22242__.RAST.CDS.1157

38. 15-methyl-3-oxo-hexa-decanoyl-ACPNADP+ oxidoreductase, EC 1.1.1.100
   15-methyl-3-oxo-hexa-decanoyl-ACP + H+ + NADPH <-> 15-methyl-3-hydroxy-hexa-decanoyl-ACP + NADP+  (cytoplasm)
   Genes: Parvibacter_caecicola_DSM_22242__.RAST.CDS.1872 or Parvibacter_caecicola_DSM_22242__.RAST.CDS.1153 or Parvibacter_caecicola_DSM_22242__.RAST.CDS.1542

39. 15-methyl-3-hydroxy-hexa-decanoyl-ACP hydro-lyase, EC 4.2.1.59
   15-methyl-3-hydroxy-hexa-decanoyl-ACP -> 15-methyl-trans-hexa-dec-2-enoyl-ACP + H2O  (cytoplasm)

40. 15mtpalm2eACP[c][e]:nad[c]P+ oxidoreductase (A-specific), EC 1.3.1.10
   15-methyl-trans-hexa-dec-2-enoyl-ACP + H+ + NADPH -> 15-methyl-hexa-decanoyl-ACP + NADP+  (cytoplasm)

41. 4-methyl-3-oxo-hexanoyl-ACPmalonyl-[acyl-carrier-protein] C-acyltransferase (decarboxylating), EC 2.3.1.41
   2-methylbutanoyl-ACP,2-methylbutyryl-ACP + H+ + Malonyl-[acyl-carrier protein] -> 4-methyl-3-oxo-hexanoyl-ACP + acyl carrier protein + CO2  (cytoplasm)
   Genes: Parvibacter_caecicola_DSM_22242__.RAST.CDS.1152 and Parvibacter_caecicola_DSM_22242__.RAST.CDS.1157

42. 4-methyl-3-oxo-hexanoyl-ACPNADP+ oxidoreductase, EC 1.1.1.100
   4-methyl-3-oxo-hexanoyl-ACP + H+ + NADPH <-> 4-methyl-3-hydroxy-hexanoyl-ACP + NADP+  (cytoplasm)
   Genes: Parvibacter_caecicola_DSM_22242__.RAST.CDS.1153 or Parvibacter_caecicola_DSM_22242__.RAST.CDS.1542 or Parvibacter_caecicola_DSM_22242__.RAST.CDS.1872

43. 4-methyl-3-hydroxy-hexanoyl-ACP hydro-lyase, EC 4.2.1.59
   4-methyl-3-hydroxy-hexanoyl-ACP -> 4-methyl-trans-hex-2-enoyl-ACP + H2O  (cytoplasm)

44. 4mthex2eACP[c][e]:nad[c]P+ oxidoreductase (A-specific), EC 1.3.1.10
   4-methyl-trans-hex-2-enoyl-ACP + H+ + NADPH -> 4-methyl-hexanoyl-ACP + NADP+  (cytoplasm)

45. 4-methyl-hexanoyl-ACPmalonyl-[acyl-carrier-protein] C-acyltransferase (decarboxylating), EC 2.3.1.41
   4-methyl-hexanoyl-ACP + H+ + Malonyl-[acyl-carrier protein] -> 6-methyl-3-oxo-octanoyl-ACP + acyl carrier protein + CO2  (cytoplasm)
   Genes: Parvibacter_caecicola_DSM_22242__.RAST.CDS.1157 and Parvibacter_caecicola_DSM_22242__.RAST.CDS.1152

46. 6-methyl-3-oxo-octanoyl-ACPNADP+ oxidoreductase, EC 1.1.1.100
   6-methyl-3-oxo-octanoyl-ACP + H+ + NADPH <-> 6-methyl-3-hydroxy-octanoyl-ACP + NADP+  (cytoplasm)
   Genes: Parvibacter_caecicola_DSM_22242__.RAST.CDS.1872 or Parvibacter_caecicola_DSM_22242__.RAST.CDS.1542 or Parvibacter_caecicola_DSM_22242__.RAST.CDS.1153

47. 6-methyl-3-hydroxy-octanoyl-ACP hydro-lyase, EC 4.2.1.59
   6-methyl-3-hydroxy-octanoyl-ACP -> 6-methyl-trans-oct-2-enoyl-ACP + H2O  (cytoplasm)

48. 6-methyl-trans-oct-2-enoyl-ACPNAD+ oxidoreductase (A-specific), EC 1.3.1.9
   6-methyl-trans-oct-2-enoyl-ACP + H+ + NADH -> 6-methyl-octanoyl-ACP + NAD+  (cytoplasm)

49. 6-methyl-octanoyl-ACPmalonyl-[acyl-carrier-protein] C-acyltransferase (decarboxylating), EC 2.3.1.41
   6-methyl-octanoyl-ACP + H+ + Malonyl-[acyl-carrier protein] -> 8-methyl-3-oxo-decanoyl-ACP + acyl carrier protein + CO2  (cytoplasm)
   Genes: Parvibacter_caecicola_DSM_22242__.RAST.CDS.1157 and Parvibacter_caecicola_DSM_22242__.RAST.CDS.1152

50. 8-methyl-3-oxo-decanoyl-ACPNADP+ oxidoreductase, EC 1.1.1.100
   8-methyl-3-oxo-decanoyl-ACP + H+ + NADPH <-> 8-methyl-3-hydroxy-decanoyl-ACP + NADP+  (cytoplasm)
   Genes: Parvibacter_caecicola_DSM_22242__.RAST.CDS.1153 or Parvibacter_caecicola_DSM_22242__.RAST.CDS.1542 or Parvibacter_caecicola_DSM_22242__.RAST.CDS.1872

51. 8-methyl-3-hydroxy-decanoyl-ACP hydro-lyase, EC 4.2.1.59
   8-methyl-3-hydroxy-decanoyl-ACP -> 8-methyl-trans-dec-2-enoyl-ACP + H2O  (cytoplasm)

52. 8-methyl-trans-dec-2-enoyl-ACPNAD+ oxidoreductase (A-specific), EC 1.3.1.9
   8-methyl-trans-dec-2-enoyl-ACP + H+ + NADH -> 8-methyl-decanoyl-ACP + NAD+  (cytoplasm)

53. 8-methyl-decanoyl-ACPmalonyl-[acyl-carrier-protein] C-acyltransferase (decarboxylating), EC 2.3.1.41
   8-methyl-decanoyl-ACP + H+ + Malonyl-[acyl-carrier protein] -> 10-methyl-3-oxo-dodecanoyl-ACP + acyl carrier protein + CO2  (cytoplasm)
   Genes: Parvibacter_caecicola_DSM_22242__.RAST.CDS.1157 and Parvibacter_caecicola_DSM_22242__.RAST.CDS.1152

54. 10-methyl-3-oxo-dodecanoyl-ACPNADP+ oxidoreductase, EC 1.1.1.100
   10-methyl-3-oxo-dodecanoyl-ACP + H+ + NADPH <-> 10-methyl-3-hydroxy-dodecanoyl-ACP + NADP+  (cytoplasm)
   Genes: Parvibacter_caecicola_DSM_22242__.RAST.CDS.1153 or Parvibacter_caecicola_DSM_22242__.RAST.CDS.1542 or Parvibacter_caecicola_DSM_22242__.RAST.CDS.1872

55. 10-methyl-3-hydroxy-dodecanoyl-ACP hydro-lyase, EC 4.2.1.59
   10-methyl-3-hydroxy-dodecanoyl-ACP -> 10-methyl-trans-dodec-2-enoyl-ACP + H2O  (cytoplasm)

56. 10mtddec2eACP[c][e]:nad[c]P+ oxidoreductase (A-specific), EC 1.3.1.10
   10-methyl-trans-dodec-2-enoyl-ACP + H+ + NADPH -> 10-methyl-dodecanoyl-ACP + NADP+  (cytoplasm)

57. 10-methyl-dodecanoyl-ACPmalonyl-[acyl-carrier-protein] C-acyltransferase (decarboxylating), EC 2.3.1.41
   10-methyl-dodecanoyl-ACP + H+ + Malonyl-[acyl-carrier protein] -> 12-methyl-3-oxo-tetra-decanoyl-ACP + acyl carrier protein + CO2  (cytoplasm)
   Genes: Parvibacter_caecicola_DSM_22242__.RAST.CDS.1157 and Parvibacter_caecicola_DSM_22242__.RAST.CDS.1152

58. 12-methyl-3-oxo-tetra-decanoyl-ACPNADP+ oxidoreductase, EC 1.1.1.100
   12-methyl-3-oxo-tetra-decanoyl-ACP + H+ + NADPH <-> 12-methyl-3-hydroxy-tetra-decanoyl-ACP + NADP+  (cytoplasm)
   Genes: Parvibacter_caecicola_DSM_22242__.RAST.CDS.1872 or Parvibacter_caecicola_DSM_22242__.RAST.CDS.1542 or Parvibacter_caecicola_DSM_22242__.RAST.CDS.1153

59. 12-methyl-3-hydroxy-tetra-decanoyl-ACP hydro-lyase, EC 4.2.1.59
   12-methyl-3-hydroxy-tetra-decanoyl-ACP -> 12-methyl-trans-tetra-dec-2-enoyl-ACP + H2O  (cytoplasm)

60. 12-methyl-trans-tetra-dec-2-enoyl-ACPNAD+ oxidoreductase (A-specific), EC 1.3.1.9
   12-methyl-trans-tetra-dec-2-enoyl-ACP + H+ + NADH -> 12-methyl-tetra-decanoyl-ACP + NAD+  (cytoplasm)

61. 12-methyl-tetra-decanoyl-ACPmalonyl-[acyl-carrier-protein] C-acyltransferase (decarboxylating), EC 2.3.1.41
   12-methyl-tetra-decanoyl-ACP + H+ + Malonyl-[acyl-carrier protein] -> 14-methyl-3-oxo-hexa-decanoyl-ACP + acyl carrier protein + CO2  (cytoplasm)
   Genes: Parvibacter_caecicola_DSM_22242__.RAST.CDS.1152 and Parvibacter_caecicola_DSM_22242__.RAST.CDS.1157

62. 14-methyl-3-oxo-hexa-decanoyl-ACPNADP+ oxidoreductase, EC 1.1.1.100
   14-methyl-3-oxo-hexa-decanoyl-ACP + H+ + NADPH <-> 14-methyl-3-hydroxy-hexa-decanoyl-ACP + NADP+  (cytoplasm)
   Genes: Parvibacter_caecicola_DSM_22242__.RAST.CDS.1872 or Parvibacter_caecicola_DSM_22242__.RAST.CDS.1153 or Parvibacter_caecicola_DSM_22242__.RAST.CDS.1542

63. 14-methyl-3-hydroxy-hexa-decanoyl-ACP hydro-lyase, EC 4.2.1.59
   14-methyl-3-hydroxy-hexa-decanoyl-ACP -> 14-methyl-trans-hexa-dec-2-enoyl-ACP + H2O  (cytoplasm)

64. 14mtpalm2eACP[c][e]:nad[c]P+ oxidoreductase (A-specific), EC 1.3.1.10
   14-methyl-trans-hexa-dec-2-enoyl-ACP + H+ + NADPH -> 14-methyl-hexa-decanoyl-ACP + NADP+  (cytoplasm)

65. 4-methyl-pentanoyl-ACPmalonyl-[acyl-carrier-protein] C-acyltransferase (decarboxylating), EC 2.3.1.41
   4-methyl-pentanoyl-ACP + H+ + Malonyl-[acyl-carrier protein] -> 6-methyl-3-oxo-heptanoyl-ACP + acyl carrier protein + CO2  (cytoplasm)
   Genes: Parvibacter_caecicola_DSM_22242__.RAST.CDS.1152 and Parvibacter_caecicola_DSM_22242__.RAST.CDS.1157

66. 6-methyl-3-oxo-heptanoyl-ACPNADP+ oxidoreductase, EC 1.1.1.100
   6-methyl-3-oxo-heptanoyl-ACP + H+ + NADPH <-> 6-methyl-3-hydroxy-heptanoyl-ACP + NADP+  (cytoplasm)
   Genes: Parvibacter_caecicola_DSM_22242__.RAST.CDS.1153 or Parvibacter_caecicola_DSM_22242__.RAST.CDS.1542 or Parvibacter_caecicola_DSM_22242__.RAST.CDS.1872

67. 3-oxoacyl-[acyl-carrier-protein] synthase (n-C6:0), EC 2.3.1.41
   Butyryl-ACP (n-C4:0ACP) + H+ + Malonyl-[acyl-carrier protein] -> 3-Oxohexanoyl-[acyl-carrier protein] + acyl carrier protein + CO2  (cytoplasm)
   Genes: Parvibacter_caecicola_DSM_22242__.RAST.CDS.1152 and Parvibacter_caecicola_DSM_22242__.RAST.CDS.1157

68. 3-oxoacyl-[acyl-carrier-protein] reductase (n-C6:0), EC 1.1.1.100
   3-Oxohexanoyl-[acyl-carrier protein] + H+ + NADPH <-> (R)-3-Hydroxyhexanoyl-[acyl-carrier protein] + NADP+  (cytoplasm)
   Genes: Parvibacter_caecicola_DSM_22242__.RAST.CDS.1542 or Parvibacter_caecicola_DSM_22242__.RAST.CDS.1153 or Parvibacter_caecicola_DSM_22242__.RAST.CDS.1872

69. 6-methyl-heptanoyl-ACPmalonyl-[acyl-carrier-protein] C-acyltransferase (decarboxylating), EC 2.3.1.41
   6-methyl-heptanoyl-ACP + H+ + Malonyl-[acyl-carrier protein] -> 8-methyl-3-oxo-nonanoyl-ACP + acyl carrier protein + CO2  (cytoplasm)
   Genes: Parvibacter_caecicola_DSM_22242__.RAST.CDS.1157 and Parvibacter_caecicola_DSM_22242__.RAST.CDS.1152

70. 8-methyl-3-oxo-nonanoyl-ACPNADP+ oxidoreductase, EC 1.1.1.100
   8-methyl-3-oxo-nonanoyl-ACP + H+ + NADPH <-> 8-methyl-3-hydroxy-nonanoyl-ACP + NADP+  (cytoplasm)
   Genes: Parvibacter_caecicola_DSM_22242__.RAST.CDS.1872 or Parvibacter_caecicola_DSM_22242__.RAST.CDS.1542 or Parvibacter_caecicola_DSM_22242__.RAST.CDS.1153

71. 3-oxoacyl-[acyl-carrier-protein] synthase (n-C8:0), EC 2.3.1.41
   H+ + Hexanoyl-ACP (n-C6:0ACP) + Malonyl-[acyl-carrier protein] -> 3-Oxooctanoyl-[acyl-carrier protein] + acyl carrier protein + CO2  (cytoplasm)
   Genes: Parvibacter_caecicola_DSM_22242__.RAST.CDS.1152 and Parvibacter_caecicola_DSM_22242__.RAST.CDS.1157

72. 3-oxoacyl-[acyl-carrier-protein] reductase (n-C8:0), EC 1.1.1.100
   3-Oxooctanoyl-[acyl-carrier protein] + H+ + NADPH <-> (R)-3-Hydroxyoctanoyl-[acyl-carrier protein] + NADP+  (cytoplasm)
   Genes: Parvibacter_caecicola_DSM_22242__.RAST.CDS.1542 or Parvibacter_caecicola_DSM_22242__.RAST.CDS.1153 or Parvibacter_caecicola_DSM_22242__.RAST.CDS.1872

73. 8-methyl-nonanoyl-ACPmalonyl-[acyl-carrier-protein] C-acyltransferase (decarboxylating), EC 2.3.1.41
   8-methyl-nonanoyl-ACP + H+ + Malonyl-[acyl-carrier protein] -> 10-methyl-3-oxo-undecanoyl-ACP + acyl carrier protein + CO2  (cytoplasm)
   Genes: Parvibacter_caecicola_DSM_22242__.RAST.CDS.1152 and Parvibacter_caecicola_DSM_22242__.RAST.CDS.1157

74. 10-methyl-3-oxo-undecanoyl-ACPNADP+ oxidoreductase, EC 1.1.1.100
   10-methyl-3-oxo-undecanoyl-ACP + H+ + NADPH <-> 10-methyl-3-hydroxy-undecanoyl-ACP + NADP+  (cytoplasm)
   Genes: Parvibacter_caecicola_DSM_22242__.RAST.CDS.1153 or Parvibacter_caecicola_DSM_22242__.RAST.CDS.1542 or Parvibacter_caecicola_DSM_22242__.RAST.CDS.1872

75. Fatty-Acid- Coenzyme A Ligase (Tetradecanoate), EC 6.2.1.3
   ATP + CoA + tetradecanoate (n-C14:0) -> AMP + Diphosphate + Tetradecanoyl-CoA (n-C14:0CoA)  (cytoplasm)
   Genes: Parvibacter_caecicola_DSM_22242__.RAST.CDS.1367 or Parvibacter_caecicola_DSM_22242__.RAST.CDS.506

76. C160 Fatty Acid Activation, EC 6.2.1.3
   ATP + CoA + Hexadecanoate (n-C16:0) -> AMP + Palmitoyl-CoA (n-C16:0CoA) + Diphosphate  (cytoplasm)
   Genes: Parvibacter_caecicola_DSM_22242__.RAST.CDS.506 or Parvibacter_caecicola_DSM_22242__.RAST.CDS.1367

77. Fatty-Acid- Coenzyme A Ligase (Hexadecenoate)
   ATP + CoA + Hexadecenoate (n-C16:1) <-> AMP + Hexadecenoyl-CoA (n-C16:1CoA) + Diphosphate  (cytoplasm)
   Genes: Parvibacter_caecicola_DSM_22242__.RAST.CDS.1367 or Parvibacter_caecicola_DSM_22242__.RAST.CDS.506

78. C180 Fatty Acid Activation, EC 6.2.1.3
   ATP + CoA + octadecanoate (n-C18:0) -> AMP + Diphosphate + Stearoyl-CoA (n-C18:0CoA)  (cytoplasm)
   Genes: Parvibacter_caecicola_DSM_22242__.RAST.CDS.1367 or Parvibacter_caecicola_DSM_22242__.RAST.CDS.506

79. C181 Fatty Acid Activation, EC 6.2.1.3
   ATP + CoA + octadecenoate (n-C18:1) -> AMP + Octadecenoyl-CoA (n-C18:1CoA) + Diphosphate  (cytoplasm)
   Genes: Parvibacter_caecicola_DSM_22242__.RAST.CDS.1367 or Parvibacter_caecicola_DSM_22242__.RAST.CDS.506

80. fatty-acid--CoA ligase (ANTEISO15), EC 6.2.1.3
   ATP + CoA + Fatty acid (Anteiso-C15:0) <-> fa4coa,Anteiso-C15:0 CoA Anteisopentadecanoyl-CoA + AMP + Diphosphate  (cytoplasm)
   Genes: Parvibacter_caecicola_DSM_22242__.RAST.CDS.1367 or Parvibacter_caecicola_DSM_22242__.RAST.CDS.506

81. fatty-acid--CoA ligase (ANTEISO17), EC 6.2.1.3
   ATP + CoA + Fatty acid (Anteiso-C17:0) <-> fa12coa,Anteiso-C17:0 CoA Anteisoheptadecanoyl-CoA + AMP + Diphosphate  (cytoplasm)
   Genes: Parvibacter_caecicola_DSM_22242__.RAST.CDS.506 or Parvibacter_caecicola_DSM_22242__.RAST.CDS.1367

82. fatty-acid--CoA ligase (ISO14), EC 6.2.1.3
   ATP + CoA + Fatty acid (Iso-C14:0) <-> AMP + fa1coa,Iso-C14:0 CoA Isotetradecanoyl-CoA + Diphosphate  (cytoplasm)
   Genes: Parvibacter_caecicola_DSM_22242__.RAST.CDS.506 or Parvibacter_caecicola_DSM_22242__.RAST.CDS.1367

83. fatty-acid--CoA ligase (ISO15), EC 6.2.1.3
   ATP + CoA + Fatty acid (Iso-C15:0) <-> AMP + fa3coa,Iso-C15:0 CoA Isopentadecanoyl-CoA + Diphosphate  (cytoplasm)
   Genes: Parvibacter_caecicola_DSM_22242__.RAST.CDS.506 or Parvibacter_caecicola_DSM_22242__.RAST.CDS.1367

84. fatty-acid--CoA ligase (ISO16), EC 6.2.1.3
   ATP + CoA + Fatty acid (iso-C16:0) <-> AMP + fa6coa,Iso-C16:0 CoA Isohexadecanoyl-CoA + Diphosphate  (cytoplasm)
   Genes: Parvibacter_caecicola_DSM_22242__.RAST.CDS.506 or Parvibacter_caecicola_DSM_22242__.RAST.CDS.1367

85. fatty-acid--CoA ligase (ISO17), EC 6.2.1.3
   ATP + CoA + Fatty acid (Iso-C17:0) <-> AMP + fa11coa, Iso-C17:0 CoA Isoheptadecanoyl-CoA + Diphosphate  (cytoplasm)
   Genes: Parvibacter_caecicola_DSM_22242__.RAST.CDS.1367 or Parvibacter_caecicola_DSM_22242__.RAST.CDS.506

86. 3-hydroxyacyl-CoA dehydrogenase (acetoacetyl-CoA), EC 1.1.1.35
   Acetoacetyl-CoA + H+ + NADH <-> (S)-3-hydroxybutanoyl-CoA(4-) + NAD+  (cytoplasm)
   Genes: unknown gene and Parvibacter_caecicola_DSM_22242__.RAST.CDS.1449

87. 3-hydroxyacyl-CoA dehydrogenase (3-oxohexanoyl-CoA), EC 1.1.1.35
   3-Oxohexanoyl-CoA + H+ + NADH <-> (S)-3-Hydroxyhexanoyl-CoA + NAD+  (cytoplasm)
   Genes: Parvibacter_caecicola_DSM_22242__.RAST.CDS.1449 and unknown gene

88. 3-hydroxyacyl-CoA dehydrogenase (3-oxooctanoyl-CoA), EC 1.1.1.35
   3-Oxooctanoyl-CoA + H+ + NADH <-> (S)-3-Hydroxyoctanoyl-CoA + NAD+  (cytoplasm)
   Genes: Parvibacter_caecicola_DSM_22242__.RAST.CDS.1449 and unknown gene

89. 3-hydroxyacyl-CoA dehydrogenase (3-oxodecanoyl-CoA), EC 1.1.1.35
   3-Oxodecanoyl-CoA + H+ + NADH <-> (S)-3-Hydroxydecanoyl-CoA + NAD+  (cytoplasm)
   Genes: Parvibacter_caecicola_DSM_22242__.RAST.CDS.1449 and unknown gene

90. 3-hydroxyacyl-CoA dehydrogenase (3-oxododecanoyl-CoA), EC 1.1.1.35
   3-Oxododecanoyl-CoA + H+ + NADH <-> (S)-3-Hydroxydodecanoyl-CoA + NAD+  (cytoplasm)
   Genes: Parvibacter_caecicola_DSM_22242__.RAST.CDS.1449 and unknown gene

91. 3-hydroxyacyl-CoA dehydrogenase (3-oxotetradecanoyl-CoA), EC 1.1.1.35
   3-Oxotetradecanoyl-CoA + H+ + NADH <-> (S)-3-Hydroxytetradecanoyl-CoA + NAD+  (cytoplasm)
   Genes: Parvibacter_caecicola_DSM_22242__.RAST.CDS.1449 and unknown gene

92. 3-hydroxyacyl-CoA dehydrogenase (3-oxohexadecanoyl-CoA), EC 1.1.1.35
   3-oxopalmitoyl-CoA(4-) + H+ + NADH <-> (S)-3-Hydroxyhexadecanoyl-CoA + NAD+  (cytoplasm)
   Genes: Parvibacter_caecicola_DSM_22242__.RAST.CDS.1449 and unknown gene

93. 3-hydroxyacyl-CoA dehydrogenase (2-Methylacetoacetyl-CoA), EC 1.1.1.35
   (2S,3S)-3-hydroxy-2-methylbutanoyl-CoA(4-) + NAD+ <-> 2-methylacetoacetyl-CoA(4-) + H+ + NADH  (cytoplasm)
   Genes: unknown gene and Parvibacter_caecicola_DSM_22242__.RAST.CDS.1449

94. 3-hydroxyadipyl-CoA dehydrogenase (NADH), EC 1.1.1.35
   (3S)-3-Hydroxyadipyl-CoA + NAD+ -> H+ + NADH + 3-Oxoadipyl-CoA  (cytoplasm)
   Genes: Parvibacter_caecicola_DSM_22242__.RAST.CDS.1449 and unknown gene

95. beta-ketoacyl-ACP synthase, EC 2.3.1.41
   Acetyl-ACP + H+ + Malonyl-[acyl-carrier protein] -> acyl carrier protein + Acetoacetyl-ACP + CO2  (cytoplasm)
   Genes: Parvibacter_caecicola_DSM_22242__.RAST.CDS.1152 and Parvibacter_caecicola_DSM_22242__.RAST.CDS.1157

96. 3-oxoacyl-[acyl-carrier-protein] reductase (n-C4:0), EC 1.1.1.100
   Acetoacetyl-ACP + H+ + NADPH <-> (3R)-3-Hydroxyacyl-[acyl-carrier protein] + NADP+  (cytoplasm)
   Genes: Parvibacter_caecicola_DSM_22242__.RAST.CDS.1153 or Parvibacter_caecicola_DSM_22242__.RAST.CDS.1542 or Parvibacter_caecicola_DSM_22242__.RAST.CDS.1872

Genes: Parvibacter_caecicola_DSM_22242__.RAST.CDS.1872, Parvibacter_caecicola_DSM_22242__.RAST.CDS.1542, Parvibacter_caecicola_DSM_22242__.RAST.CDS.1153, Parvibacter_caecicola_DSM_22242__.RAST.CDS.1152, Parvibacter_caecicola_DSM_22242__.RAST.CDS.1157, Parvibacter_caecicola_DSM_22242__.RAST.CDS.1367, Parvibacter_caecicola_DSM_22242__.RAST.CDS.506, Parvibacter_caecicola_DSM_22242__.RAST.CDS.1449

Subsystem: Fatty acid synthesis